# DNA replication - Nicoliella spurrieriana
KEGG pathway lbe03030
Organism: Nicoliella spurrieriana (Prokaryotes > Bacteria > Bacilli > Nicoliella)
Derived from the reference map by orthology, which does not show that the pathway is active here.
Class: Genetic Information Processing > Replication and repair

## Genes
* MOO44_01920: 3'-5' exonuclease [K02342; EC 2.7.7.7]
* dnaE (MOO44_06565): DNA polymerase III subunit alpha [K02337; EC 2.7.7.7]
* MOO44_06320: PolC-type DNA polymerase III [K03763; EC 2.7.7.7]
* dnaX (MOO44_02185): DNA polymerase III subunit gamma/tau [K02343; EC 2.7.7.7]
* holB (MOO44_02155): DNA polymerase III subunit delta' [K02341; EC 2.7.7.7]
* holA (MOO44_06140): DNA polymerase III subunit delta [K02340; EC 2.7.7.7]
* dnaN (MOO44_03530): DNA polymerase III subunit beta [K02338; EC 2.7.7.7]
* dnaB (MOO44_03585): replicative DNA helicase [K02314; EC 5.6.2.3]
* dnaG (MOO44_06530): DNA primase [K02316; EC 2.7.7.101]
* ssb (MOO44_03565): single-stranded DNA-binding protein [K03111]
* MOO44_04740: ribonuclease H family protein [K03469; EC 3.1.26.4]
* MOO44_06860: ribonuclease HI family protein [K03469; EC 3.1.26.4]
* MOO44_06685: ribonuclease HII [K03470; EC 3.1.26.4]
* polA (MOO44_07460): DNA polymerase I [K02335; EC 2.7.7.7]
* ligA (MOO44_05560): NAD-dependent DNA ligase LigA [K01972; EC 6.5.1.2]
